Glycolysis in Candidatus Roseilinea

Genome GCA_025998955.1 (Chloroflexota); 13 of 18 orthologous groups present.

- Glk, Glucokinase (COG0837; EC 2.7.1.2): KatS3mg053_0535 (BCX02597.1, 329 aa)
  D-glucose + ATP = D-glucose 6-phosphate + ADP + H(+)
- Pgi, Glucose-6-phosphate isomerase (COG0166; EC 5.3.1.9): KatS3mg053_2069 (BCX04131.1, 990 aa)
  alpha-D-glucose 6-phosphate = beta-D-fructose 6-phosphate
- OxdD, Oxalate decarboxylase/archaeal phosphoglucose isomerase (COG2140; EC 5.3.1.9): KatS3mg053_3348 (BCX05410.1, 139 aa)
  alpha-D-glucose 6-phosphate = beta-D-fructose 6-phosphate
- PfkA, 6-phosphofructokinase, ATP- or PPi-dependent (COG0205; EC 2.7.1.11;EC 2.7.1.90): KatS3mg053_1421 (BCX03483.1, 386 aa), KatS3mg053_2454 (BCX04516.1, 324 aa)
  beta-D-fructose 6-phosphate + ATP = beta-D-fructose 1,6-bisphosphate + ADP + H(+); beta-D-fructose 6-phosphate + diphosphate = beta-D-fructose 1,6-bisphosphate + phosphate + H(+)
- RbsK, 6-phosphofructokinase, ribokinase family (COG0524; EC 2.7.1.11): KatS3mg053_0462 (BCX02524.1, 339 aa), KatS3mg053_0474 (BCX02536.1, 297 aa), KatS3mg053_1127 (BCX03189.1, 323 aa), KatS3mg053_1654 (BCX03716.1, 300 aa), KatS3mg053_1747 (BCX03809.1, 319 aa), KatS3mg053_2075 (BCX04137.1, 374 aa), KatS3mg053_2130 (BCX04192.1, 317 aa), KatS3mg053_2215 (BCX04277.1, 281 aa), KatS3mg053_2567 (BCX04629.1, 306 aa), KatS3mg053_2660 (BCX04722.1, 317 aa), KatS3mg053_2847 (BCX04909.1, 281 aa), KatS3mg053_3895 (BCX05957.1, 326 aa), KatS3mg053_4027 (BCX06089.1, 321 aa)
  beta-D-fructose 6-phosphate + ATP = beta-D-fructose 1,6-bisphosphate + ADP + H(+)
- Fba, Fructose bisphosphate aldolase, class II (COG0191; EC 4.1.2.13): KatS3mg053_0259 (BCX02321.1, 484 aa), KatS3mg053_3896 (BCX05958.1, 85 aa), KatS3mg053_3897 (BCX05959.1, 203 aa)
  beta-D-fructose 1,6-bisphosphate = D-glyceraldehyde 3-phosphate + dihydroxyacetone phosphate
- FbaB, Fructose bisphosphate aldolase, class IA (COG1830; EC 4.1.2.13): KatS3mg053_0962 (BCX03024.1, 258 aa), KatS3mg053_3794 (BCX05856.1, 255 aa)
  beta-D-fructose 1,6-bisphosphate = D-glyceraldehyde 3-phosphate + dihydroxyacetone phosphate
- TpiA, Triosephosphate isomerase (COG0149; EC 5.3.1.1): KatS3mg053_2131 (BCX04193.1, 225 aa), KatS3mg053_2144 (BCX04206.1, 254 aa), KatS3mg053_3390 (BCX05452.1, 252 aa)
  D-glyceraldehyde 3-phosphate = dihydroxyacetone phosphate
- GapA, Glyceraldehyde-3-phosphate dehydrogenase (COG0057; EC 1.2.1.12): KatS3mg053_2582 (BCX04644.1, 337 aa)
  D-glyceraldehyde 3-phosphate + phosphate + NAD(+) = (2R)-3-phospho-glyceroyl phosphate + NADH + H(+)
- Pgk, 3-phosphoglycerate kinase (COG0126; EC 2.7.2.3): KatS3mg053_3138 (BCX05200.1, 391 aa)
  (2R)-3-phosphoglycerate + ATP = (2R)-3-phospho-glyceroyl phosphate + ADP
- ApgM, Phosphoglycerate mutase, BPG-independent, archaeal type (COG3635; EC 5.4.2.12): KatS3mg053_3015 (BCX05077.1, 406 aa)
  (2R)-2-phosphoglycerate = (2R)-3-phosphoglycerate
- Eno, Enolase (COG0148; EC 4.2.1.11): KatS3mg053_3704 (BCX05766.1, 424 aa)
  (2R)-2-phosphoglycerate = phosphoenolpyruvate + H2O
- PykF, Pyruvate kinase (COG0469; EC 2.7.1.40): KatS3mg053_2307 (BCX04369.1, 610 aa), KatS3mg053_3236 (BCX05298.1, 478 aa)
  pyruvate + ATP = phosphoenolpyruvate + ADP + H(+)
Not found in this genome: Hxk (COG5026), Pfk2 (COG4809), Fba1 (COG3588), GpmA (COG0588), GpmI (COG0696)
